Hydrogen sulfide biosynthesis in Gluconacetobacter takamatsuzukensis

Class: Sulfur metabolism. Proteins placed by automatic annotation (unreviewed entries).

Sub-pathway: sulfite from sulfate
Step 1 of 3: sulfate adenylyltransferase (EC 2.7.7.4); adenylyl-sulfate kinase (EC 2.7.1.25). Genes: cysC (HLH27_13045, A0A7W4KFG5)
  sulfate + ATP + H(+) = adenosine 5'-phosphosulfate + diphosphate [RHEA:18133]
  adenosine 5'-phosphosulfate + ATP = 3'-phosphoadenylyl sulfate + ADP + H(+) [RHEA:24152]
